CMP-3-deoxy-D-manno-octulosonate biosynthesis in Flavobacterium franklandianum

Class: Nucleotide-sugar biosynthesis. Proteins placed by automatic annotation (unreviewed entries).

Sub-pathway: CMP-3-deoxy-D-manno-octulosonate from 3-deoxy-D-manno-octulosonate and CTP
Step 1 of 1: 3-deoxy-manno-octulosonate cytidylyltransferase (EC 2.7.7.38). Genes: kdsB (FNW17_14450, A0A553C6N7)
  3-deoxy-alpha-D-manno-oct-2-ulosonate + CTP = CMP-3-deoxy-beta-D-manno-octulosonate + diphosphate [RHEA:23448]
